Clusters of the STRING functional association network
Organism: Dinothrombium tinctorium
Each line gives the genes, then the name.

B4U79_06523 (Aldehyde dehydrogenase-like protein); B4U79_03133 (Aldedh domain-containing protein); B4U79_05771 (Hydroxylysine kinase-like isoform X2); B4U79_06146 (Cytosolic non-specific dipeptidase-like protein); B4U79_11600 (Putative carboxypeptidase PM20D1-like protein); B4U79_04544 (2-aminoethanethiol dioxygenase-like protein); B4U79_05917 (Aldehyde dehydrogenase); B4U79_02839 (Alpha-aminoadipic semialdehyde synthase-like protein); B4U79_02499 (Glutamate decarboxylase-like protein); B4U79_12314 (Alanine--glyoxylate aminotransferase 2-like 1); B4U79_01376 (Glutamate decareboxylase-like protein); B4U79_05525 (CN hydrolase domain-containing protein); B4U79_07802 (Tryptophanase-like protein); B4U79_09840 (Ornithine decarboxylase-like protein); B4U79_08781 (GABA transaminase GABA-TTC1-like protein); B4U79_13722 (Beta-ureidopropionase-like protein); B4U79_05638 (Glutamate decarboxylase-like protein); B4U79_07414 (Glutamate decarboxylase-like protein); B4U79_09424 (Histidine decarboxylase-like protein); B4U79_15592 (Aldehyde dehydrogenase: dimeric NADP-preferring-like protein) -> Mixed, incl. Gamma-aminobutyric acid metabolic process, and Lysine catabolism
B4U79_06523 (Aldehyde dehydrogenase-like protein); B4U79_03133 (Aldedh domain-containing protein); B4U79_05917 (Aldehyde dehydrogenase); B4U79_02839 (Alpha-aminoadipic semialdehyde synthase-like protein); B4U79_02499 (Glutamate decarboxylase-like protein); B4U79_05525 (CN hydrolase domain-containing protein); B4U79_08781 (GABA transaminase GABA-TTC1-like protein); B4U79_13722 (Beta-ureidopropionase-like protein); B4U79_07414 (Glutamate decarboxylase-like protein); B4U79_15592 (Aldehyde dehydrogenase: dimeric NADP-preferring-like protein) -> Gamma-aminobutyric acid metabolic process, and Beta-alanine metabolic process
B4U79_03133 (Aldedh domain-containing protein); B4U79_05917 (Aldehyde dehydrogenase); B4U79_02499 (Glutamate decarboxylase-like protein); B4U79_05525 (CN hydrolase domain-containing protein); B4U79_08781 (GABA transaminase GABA-TTC1-like protein) -> Degradation of GABA, and Beta-alanine metabolic process
B4U79_05771 (Hydroxylysine kinase-like isoform X2); B4U79_06146 (Cytosolic non-specific dipeptidase-like protein); B4U79_11600 (Putative carboxypeptidase PM20D1-like protein); B4U79_12314 (Alanine--glyoxylate aminotransferase 2-like 1); B4U79_07802 (Tryptophanase-like protein); B4U79_09840 (Ornithine decarboxylase-like protein); B4U79_09424 (Histidine decarboxylase-like protein) -> Mixed, incl. Peptidase M20, and Response to nicotine
B4U79_03338 (Glutamine synthetase 2 cytoplasmic-like protein); B4U79_05528 (Chondroitin proteoglycan 2-like protein); B4U79_00512 (Delta-1-pyrroline-5-carboxylate synthase); B4U79_12328 (2Fe-2S ferredoxin-type domain-containing protein); B4U79_04306 (NADPH:adrenodoxin oxidoreductase, mitochondrial); B4U79_02308 (Adrenodoxin-like protein); B4U79_00294 (Glutamate dehydrogenase-like protein); B4U79_15641 (Glutamine synthetase-like protein); B4U79_04666 (Glutamine synthetase-like protein); B4U79_04082 (Chondroitin proteoglycan 2-like protein); B4U79_07541 (Peritrophin-1-like protein); B4U79_03095 (Glutamate synthase 1-like protein) -> Electron transport from NADPH to Ferredoxin, and Oxidoreductase activity, acting on the CH-NH2 group of donors, NAD or NADP as acceptor
B4U79_03338 (Glutamine synthetase 2 cytoplasmic-like protein); B4U79_00512 (Delta-1-pyrroline-5-carboxylate synthase); B4U79_04306 (NADPH:adrenodoxin oxidoreductase, mitochondrial); B4U79_00294 (Glutamate dehydrogenase-like protein); B4U79_03095 (Glutamate synthase 1-like protein) -> Oxidoreductase activity, acting on the CH-NH2 group of donors, NAD or NADP as acceptor, and Proline biosynthesis
B4U79_03295 (Uncharacterized protein); B4U79_10276 (Hydroxylysine kinase-like isoform X2); B4U79_07546 (Glutamine amidotransferase type-2 domain-containing protein); B4U79_05893 (L-asparaginase-like protein); B4U79_03015 (Asparagine synthetase domain-containing protein 1-like isoform X1) -> Asparagine metabolic process, and Aminoglycoside phosphotransferase
B4U79_07118 (S-adenosylmethionine decarboxylase proenzyme); B4U79_04438 (Deoxyhypusine hydroxylase); B4U79_03889 (Spermine synthase-like isoform X1); B4U79_09780 (Argininosuccinate lyase-like protein); B4U79_02646 (Nitric oxide synthase); B4U79_12111 (Exportin-4-like protein); B4U79_15483 (Ornithine decarboxylase 2-like protein); B4U79_01265 (Spermidine synthase-like protein); B4U79_06755 (PABS domain-containing protein); B4U79_01292 (Ornithine decarboxylase 2-like protein); B4U79_04265 (Ornithine decarboxylase antizyme 1-like protein); B4U79_07237 (Ornithine decarboxylase 2-like protein); B4U79_13788 (PABS domain-containing protein); B4U79_07153 (Ornithine decarboxylase-like protein); B4U79_12651 (Spermidine synthase-like protein); B4U79_11554 (Putative deoxyhypusine synthase-like isoform X3); B4U79_01865 (Arginase); B4U79_06242 (Ornithine decarboxylase 2-like protein) -> Polyamine biosynthetic process, and Peptidyl-lysine modification to peptidyl-hypusine
B4U79_07118 (S-adenosylmethionine decarboxylase proenzyme); B4U79_03889 (Spermine synthase-like isoform X1); B4U79_09780 (Argininosuccinate lyase-like protein); B4U79_02646 (Nitric oxide synthase); B4U79_15483 (Ornithine decarboxylase 2-like protein); B4U79_01265 (Spermidine synthase-like protein); B4U79_07237 (Ornithine decarboxylase 2-like protein); B4U79_13788 (PABS domain-containing protein); B4U79_07153 (Ornithine decarboxylase-like protein); B4U79_12651 (Spermidine synthase-like protein); B4U79_01865 (Arginase) -> Polyamine biosynthetic process, and Urea cycle
B4U79_09780 (Argininosuccinate lyase-like protein); B4U79_02646 (Nitric oxide synthase); B4U79_07237 (Ornithine decarboxylase 2-like protein); B4U79_13788 (PABS domain-containing protein); B4U79_07153 (Ornithine decarboxylase-like protein); B4U79_01865 (Arginase) -> Ornithine metabolic process, and Nitric-oxide synthase, eukaryote
B4U79_07118 (S-adenosylmethionine decarboxylase proenzyme); B4U79_03889 (Spermine synthase-like isoform X1); B4U79_15483 (Ornithine decarboxylase 2-like protein); B4U79_01265 (Spermidine synthase-like protein); B4U79_12651 (Spermidine synthase-like protein) -> Polyamine biosynthesis
B4U79_14491 (Glutamyl-tRNA(Gln) amidotransferase subunit C, mitochondrial); B4U79_14508 (NADH-cytochrome b5 reductase); B4U79_08311 (Fatty-acid amide hydrolase 2-like protein); B4U79_10082 (Fatty-acid amide hydrolase 2-like isoform X3); B4U79_17075 (Fatty-acid amide hydrolase 2-like protein); B4U79_14803 (Fatty-acid amide hydrolase 2-like protein); B4U79_03924 (Fatty-acid amide hydrolase 2-like isoform X2); B4U79_04451 (Glutamyl-tRNA(Gln) amidotransferase subunit B-like protein); B4U79_06953 (Fatty-acid amide hydrolase 2-like protein); B4U79_04153 (Glutamyl-tRNA amidotransferase subunit A-like protein); B4U79_12313 (Glutamyl-tRNA(Gln) amidotransferase subunit A, mitochondrial); B4U79_11011 (Aspartate--tRNA ligase-like protein); B4U79_10414 (CAD protein-like protein); B4U79_03315 (Fatty-acid amide hydrolase 2-like protein); B4U79_05556 (Fatty-acid amide hydrolase 2-like isoform X1); B4U79_11288 (Uridine 5); B4U79_06952 (Amidase-like protein); B4U79_04154 (Fatty-acid amide hydrolase 2-like protein); B4U79_02653 (Fatty-acid amide hydrolase 2-like protein); B4U79_01053 (Fatty-acid amide hydrolase 2-like isoform X1); B4U79_15008 (Solute carrier family 23 member 1-like protein); B4U79_03926 (Fatty-acid amide hydrolase 2-B-like protein); B4U79_04155 (Putative asparagine--tRNA ligase-like protein); B4U79_12947 (Dihydropyrimidinase-like isoform X4); B4U79_02465 (Fatty-acid amide hydrolase 2-like protein); B4U79_08479 (Amidase domain-containing protein); B4U79_03925 (Fatty-acid amide hydrolase 2-like isoform X2); B4U79_00675 (Dihydropyrimidine dehydrogenase [NADP(+)]); B4U79_04941 (Fatty-acid amide hydrolase 2-like isoform X2); B4U79_01057 (Uncharacterized protein); B4U79_11289 (NADH-cytochrome b5 reductase); B4U79_08925 (Uridine 5); B4U79_07398 (Uridine 5); B4U79_00352 (OMPdecase domain-containing protein); B4U79_05453 (Putative glutamate--tRNA ligase-like protein); B4U79_01849 (Uncharacterized protein); B4U79_15766 (Fatty-acid amide hydrolase 2-like protein); B4U79_15768 (Fatty-acid amide hydrolase 2-like protein) -> Amidase signature (AS) superfamily, and Pyrimidine biosynthesis
B4U79_16841 (Protein kinase domain-containing protein); B4U79_03090 (Death-associated protein kinase 1-like protein); B4U79_08112 (Uncharacterized protein); B4U79_11031 (Protein kinase-like protein 1); B4U79_05481 (Potassium voltage-gated channel protein eag-like protein); B4U79_01665 (Serine/threonine-protein phosphatase); B4U79_06374 (Calcineurin subunit B type 2-like protein); B4U79_07041 (Protein kinase domain-containing protein); B4U79_14266 (Serine/threonine-protein phosphatase); B4U79_16243 (cAMP-dependent protein kinase catalytic subunit-like protein); B4U79_00790 (Csa-Recoverin3-like protein); B4U79_03549 (Death-associated protein kinase 1-like protein); B4U79_00705 (Myosin light chain kinase: smooth muscle-like protein); B4U79_02771 (Csa-Recoverin2-like protein); B4U79_05617 (Calcipressin-3-like protein); B4U79_12803 (Calmodulin-like protein 3); B4U79_00671 (Uncharacterized protein); B4U79_17491 (CALM1 protein-like protein); B4U79_03548 (Death-associated protein kinase 1-like protein); B4U79_12562 (Calbindin-32-like protein); B4U79_00333 (Calmodulin-like protein); B4U79_08729 (Sodium/hydrogen exchanger); B4U79_08199 (Ryanodine receptor-like protein); B4U79_15540 (Calmodulin-A-like protein); B4U79_04979 (Calmodulin-like protein); B4U79_08273 (Peptidylprolyl isomerase); B4U79_02586 (Serine/threonine-protein kinase-like protein 2); B4U79_17405 (Uncharacterized protein); B4U79_05188 (Serine/threonine-protein phosphatase 2B catalytic subunit 2-like prote); B4U79_08568 (Csa-Recoverin2-like protein); B4U79_03226 (CAMK2D protein-like protein); B4U79_03236 (Testis-specific serine/threonine-protein kinase 3-like protein); B4U79_07387 (Calmodulin-A-like protein); B4U79_13065 (Calcium and integrin-binding family member 2-like protein); B4U79_03091 (Death-associated protein kinase 2-like protein); B4U79_04498 (Calcium/calmodulin-dependent protein kinase type II alpha chain-like p); B4U79_10567 (Calmodulin-like protein 5); B4U79_09683 (Kv channel-interacting protein 4-like protein); B4U79_13740 (Protein kinase domain-containing protein); B4U79_03266 (Death-associated protein kinase 2-like isoform X2); B4U79_05571 (Uncharacterized protein); B4U79_01016 (Calcium/calmodulin-dependent protein kinase type II alpha chain-like p); B4U79_05187 (Serine/threonine-protein phosphatase); B4U79_06878 (Potassium voltage-gated channel protein eag-like protein); B4U79_00843 (Calcineurin Bous protein 1-like protein); B4U79_11895 (Ryanodine receptor-like protein); B4U79_03744 (Neurocalcin-like protein); B4U79_00276 (Uncharacterized protein); B4U79_08035 (Uncharacterized protein); B4U79_07017 (Calmodulin-like isoform X3) -> Mixed, incl. EF-hand, calcium binding motif, and Caspase activation via extrinsic apoptotic signalling pathway
B4U79_14491 (Glutamyl-tRNA(Gln) amidotransferase subunit C, mitochondrial); B4U79_14508 (NADH-cytochrome b5 reductase); B4U79_08311 (Fatty-acid amide hydrolase 2-like protein); B4U79_10082 (Fatty-acid amide hydrolase 2-like isoform X3); B4U79_17075 (Fatty-acid amide hydrolase 2-like protein); B4U79_04451 (Glutamyl-tRNA(Gln) amidotransferase subunit B-like protein); B4U79_06953 (Fatty-acid amide hydrolase 2-like protein); B4U79_04153 (Glutamyl-tRNA amidotransferase subunit A-like protein); B4U79_12313 (Glutamyl-tRNA(Gln) amidotransferase subunit A, mitochondrial); B4U79_11011 (Aspartate--tRNA ligase-like protein); B4U79_10414 (CAD protein-like protein); B4U79_05556 (Fatty-acid amide hydrolase 2-like isoform X1); B4U79_11288 (Uridine 5); B4U79_06952 (Amidase-like protein); B4U79_04154 (Fatty-acid amide hydrolase 2-like protein); B4U79_01053 (Fatty-acid amide hydrolase 2-like isoform X1); B4U79_15008 (Solute carrier family 23 member 1-like protein); B4U79_03926 (Fatty-acid amide hydrolase 2-B-like protein); B4U79_04155 (Putative asparagine--tRNA ligase-like protein); B4U79_12947 (Dihydropyrimidinase-like isoform X4); B4U79_02465 (Fatty-acid amide hydrolase 2-like protein); B4U79_08479 (Amidase domain-containing protein); B4U79_00675 (Dihydropyrimidine dehydrogenase [NADP(+)]); B4U79_04941 (Fatty-acid amide hydrolase 2-like isoform X2); B4U79_01057 (Uncharacterized protein); B4U79_11289 (NADH-cytochrome b5 reductase); B4U79_08925 (Uridine 5); B4U79_07398 (Uridine 5); B4U79_00352 (OMPdecase domain-containing protein); B4U79_05453 (Putative glutamate--tRNA ligase-like protein); B4U79_01849 (Uncharacterized protein); B4U79_15766 (Fatty-acid amide hydrolase 2-like protein); B4U79_15768 (Fatty-acid amide hydrolase 2-like protein) -> Amidase signature (AS) superfamily, and Pyrimidine biosynthesis
B4U79_14491 (Glutamyl-tRNA(Gln) amidotransferase subunit C, mitochondrial); B4U79_10082 (Fatty-acid amide hydrolase 2-like isoform X3); B4U79_17075 (Fatty-acid amide hydrolase 2-like protein); B4U79_04451 (Glutamyl-tRNA(Gln) amidotransferase subunit B-like protein); B4U79_04153 (Glutamyl-tRNA amidotransferase subunit A-like protein); B4U79_12313 (Glutamyl-tRNA(Gln) amidotransferase subunit A, mitochondrial); B4U79_11011 (Aspartate--tRNA ligase-like protein); B4U79_06952 (Amidase-like protein); B4U79_03926 (Fatty-acid amide hydrolase 2-B-like protein); B4U79_04155 (Putative asparagine--tRNA ligase-like protein); B4U79_02465 (Fatty-acid amide hydrolase 2-like protein); B4U79_08479 (Amidase domain-containing protein); B4U79_04941 (Fatty-acid amide hydrolase 2-like isoform X2); B4U79_01057 (Uncharacterized protein); B4U79_05453 (Putative glutamate--tRNA ligase-like protein); B4U79_15768 (Fatty-acid amide hydrolase 2-like protein) -> Amidase signature domain, and glutamyl-tRNA(Gln) amidotransferase complex
B4U79_10082 (Fatty-acid amide hydrolase 2-like isoform X3); B4U79_04451 (Glutamyl-tRNA(Gln) amidotransferase subunit B-like protein); B4U79_12313 (Glutamyl-tRNA(Gln) amidotransferase subunit A, mitochondrial); B4U79_11011 (Aspartate--tRNA ligase-like protein); B4U79_06952 (Amidase-like protein); B4U79_03926 (Fatty-acid amide hydrolase 2-B-like protein); B4U79_04155 (Putative asparagine--tRNA ligase-like protein); B4U79_08479 (Amidase domain-containing protein); B4U79_04941 (Fatty-acid amide hydrolase 2-like isoform X2); B4U79_05453 (Putative glutamate--tRNA ligase-like protein) -> Amidase, conserved site, and glutamyl-tRNA(Gln) amidotransferase complex
B4U79_03090 (Death-associated protein kinase 1-like protein); B4U79_08112 (Uncharacterized protein); B4U79_11031 (Protein kinase-like protein 1); B4U79_05481 (Potassium voltage-gated channel protein eag-like protein); B4U79_06374 (Calcineurin subunit B type 2-like protein); B4U79_07041 (Protein kinase domain-containing protein); B4U79_00790 (Csa-Recoverin3-like protein); B4U79_03549 (Death-associated protein kinase 1-like protein); B4U79_00705 (Myosin light chain kinase: smooth muscle-like protein); B4U79_02771 (Csa-Recoverin2-like protein); B4U79_12803 (Calmodulin-like protein 3); B4U79_00671 (Uncharacterized protein); B4U79_03548 (Death-associated protein kinase 1-like protein); B4U79_00333 (Calmodulin-like protein); B4U79_08199 (Ryanodine receptor-like protein); B4U79_15540 (Calmodulin-A-like protein); B4U79_04979 (Calmodulin-like protein); B4U79_08273 (Peptidylprolyl isomerase); B4U79_02586 (Serine/threonine-protein kinase-like protein 2); B4U79_17405 (Uncharacterized protein); B4U79_05188 (Serine/threonine-protein phosphatase 2B catalytic subunit 2-like prote); B4U79_03226 (CAMK2D protein-like protein); B4U79_03236 (Testis-specific serine/threonine-protein kinase 3-like protein); B4U79_07387 (Calmodulin-A-like protein); B4U79_03091 (Death-associated protein kinase 2-like protein); B4U79_04498 (Calcium/calmodulin-dependent protein kinase type II alpha chain-like p); B4U79_10567 (Calmodulin-like protein 5); B4U79_13740 (Protein kinase domain-containing protein); B4U79_03266 (Death-associated protein kinase 2-like isoform X2); B4U79_05571 (Uncharacterized protein); B4U79_01016 (Calcium/calmodulin-dependent protein kinase type II alpha chain-like p); B4U79_05187 (Serine/threonine-protein phosphatase); B4U79_06878 (Potassium voltage-gated channel protein eag-like protein); B4U79_11895 (Ryanodine receptor-like protein); B4U79_03744 (Neurocalcin-like protein); B4U79_00276 (Uncharacterized protein); B4U79_08035 (Uncharacterized protein); B4U79_07017 (Calmodulin-like isoform X3) -> Mixed, incl. EF-hand, calcium binding motif, and Caspase activation via extrinsic apoptotic signalling pathway
B4U79_04451 (Glutamyl-tRNA(Gln) amidotransferase subunit B-like protein); B4U79_12313 (Glutamyl-tRNA(Gln) amidotransferase subunit A, mitochondrial); B4U79_11011 (Aspartate--tRNA ligase-like protein); B4U79_04155 (Putative asparagine--tRNA ligase-like protein); B4U79_05453 (Putative glutamate--tRNA ligase-like protein) -> glutamyl-tRNA(Gln) amidotransferase complex, and Aspartyl/Asparaginyl-tRNA synthetase, class IIb
B4U79_03090 (Death-associated protein kinase 1-like protein); B4U79_08112 (Uncharacterized protein); B4U79_05481 (Potassium voltage-gated channel protein eag-like protein); B4U79_06374 (Calcineurin subunit B type 2-like protein); B4U79_07041 (Protein kinase domain-containing protein); B4U79_03549 (Death-associated protein kinase 1-like protein); B4U79_00705 (Myosin light chain kinase: smooth muscle-like protein); B4U79_12803 (Calmodulin-like protein 3); B4U79_00671 (Uncharacterized protein); B4U79_03548 (Death-associated protein kinase 1-like protein); B4U79_00333 (Calmodulin-like protein); B4U79_08199 (Ryanodine receptor-like protein); B4U79_15540 (Calmodulin-A-like protein); B4U79_04979 (Calmodulin-like protein); B4U79_08273 (Peptidylprolyl isomerase); B4U79_17405 (Uncharacterized protein); B4U79_05188 (Serine/threonine-protein phosphatase 2B catalytic subunit 2-like prote); B4U79_03226 (CAMK2D protein-like protein); B4U79_07387 (Calmodulin-A-like protein); B4U79_03091 (Death-associated protein kinase 2-like protein); B4U79_04498 (Calcium/calmodulin-dependent protein kinase type II alpha chain-like p); B4U79_10567 (Calmodulin-like protein 5); B4U79_13740 (Protein kinase domain-containing protein); B4U79_03266 (Death-associated protein kinase 2-like isoform X2); B4U79_05571 (Uncharacterized protein); B4U79_01016 (Calcium/calmodulin-dependent protein kinase type II alpha chain-like p); B4U79_05187 (Serine/threonine-protein phosphatase); B4U79_06878 (Potassium voltage-gated channel protein eag-like protein); B4U79_11895 (Ryanodine receptor-like protein); B4U79_00276 (Uncharacterized protein); B4U79_08035 (Uncharacterized protein); B4U79_07017 (Calmodulin-like isoform X3) -> Mixed, incl. Myosin VI complex, and Caspase activation via extrinsic apoptotic signalling pathway
B4U79_14508 (NADH-cytochrome b5 reductase); B4U79_10414 (CAD protein-like protein); B4U79_11288 (Uridine 5); B4U79_15008 (Solute carrier family 23 member 1-like protein); B4U79_12947 (Dihydropyrimidinase-like isoform X4); B4U79_00675 (Dihydropyrimidine dehydrogenase [NADP(+)]); B4U79_11289 (NADH-cytochrome b5 reductase); B4U79_08925 (Uridine 5); B4U79_07398 (Uridine 5); B4U79_01849 (Uncharacterized protein) -> Pyrimidine biosynthesis, and NADH:cytochrome b5 reductase-like
B4U79_10414 (CAD protein-like protein); B4U79_15008 (Solute carrier family 23 member 1-like protein); B4U79_12947 (Dihydropyrimidinase-like isoform X4); B4U79_00675 (Dihydropyrimidine dehydrogenase [NADP(+)]); B4U79_08925 (Uridine 5) -> Amidohydrolase family, and Dihydroprymidine dehydrogenase domain II
B4U79_05481 (Potassium voltage-gated channel protein eag-like protein); B4U79_06374 (Calcineurin subunit B type 2-like protein); B4U79_07041 (Protein kinase domain-containing protein); B4U79_12803 (Calmodulin-like protein 3); B4U79_00671 (Uncharacterized protein); B4U79_00333 (Calmodulin-like protein); B4U79_08199 (Ryanodine receptor-like protein); B4U79_15540 (Calmodulin-A-like protein); B4U79_04979 (Calmodulin-like protein); B4U79_08273 (Peptidylprolyl isomerase); B4U79_17405 (Uncharacterized protein); B4U79_05188 (Serine/threonine-protein phosphatase 2B catalytic subunit 2-like prote); B4U79_03226 (CAMK2D protein-like protein); B4U79_07387 (Calmodulin-A-like protein); B4U79_03091 (Death-associated protein kinase 2-like protein); B4U79_04498 (Calcium/calmodulin-dependent protein kinase type II alpha chain-like p); B4U79_10567 (Calmodulin-like protein 5); B4U79_01016 (Calcium/calmodulin-dependent protein kinase type II alpha chain-like p); B4U79_05187 (Serine/threonine-protein phosphatase); B4U79_06878 (Potassium voltage-gated channel protein eag-like protein); B4U79_11895 (Ryanodine receptor-like protein); B4U79_00276 (Uncharacterized protein); B4U79_08035 (Uncharacterized protein) -> Mixed, incl. Peptidyl-threonine autophosphorylation, and Calcineurin activates NFAT
B4U79_06374 (Calcineurin subunit B type 2-like protein); B4U79_07041 (Protein kinase domain-containing protein); B4U79_00671 (Uncharacterized protein); B4U79_08199 (Ryanodine receptor-like protein); B4U79_04979 (Calmodulin-like protein); B4U79_08273 (Peptidylprolyl isomerase); B4U79_17405 (Uncharacterized protein); B4U79_05188 (Serine/threonine-protein phosphatase 2B catalytic subunit 2-like prote); B4U79_10567 (Calmodulin-like protein 5); B4U79_05187 (Serine/threonine-protein phosphatase); B4U79_11895 (Ryanodine receptor-like protein); B4U79_08035 (Uncharacterized protein) -> Mixed, incl. Calcineurin activates NFAT, and RyR domain
B4U79_10550 (Methionyl-tRNA formyltransferase: mitochondrial-like protein); B4U79_01386 (Methionyl-tRNA formyltransferase-like protein); B4U79_06351 (Methylenetetrahydrofolate reductase); B4U79_18785 (Ubiquitin-associated and SH3 domain-containing protein B-like protein); B4U79_12617 (Cystathionine gamma-lyase-like protein); B4U79_00575 (Beta-cyanoalanine synthase-like protein); B4U79_00174 (Glycine cleavage system H protein); B4U79_14436 (Selenium-binding protein 1-like protein); B4U79_02845 (S-adenosylmethionine synthase); B4U79_06857 (Kynurenine--oxoglutarate transaminase 3-like protein); B4U79_08605 (Coronin); B4U79_08323 (Folylpolyglutamate synthase); B4U79_15850 (Cysteine dioxygenase); B4U79_17298 (Cystathionine beta-synthase-like protein); B4U79_01975 (Methylenetetrahydrofolate reductase); B4U79_17027 (Uncharacterized protein); B4U79_06352 (Methylenetetrahydrofolate reductase-like protein); B4U79_07474 (S-adenosylmethionine synthase); B4U79_15792 (C-1-tetrahydrofolate synthase: cytoplasmic-like protein); B4U79_10868 (Folate gamma-glutamyl hydrolase); B4U79_13959 (Methylenetetrahydrofolate reductase); B4U79_12866 (Aminomethyltransferase); B4U79_03237 (D-3-phosphoglycerate dehydrogenase-like protein); B4U79_04254 (Phosphoserine phosphatase-like protein); B4U79_10337 (5-formyltetrahydrofolate cyclo-ligase); B4U79_15009 (Glycine cleavage system P protein); B4U79_15793 (C-1-tetrahydrofolate synthase: cytoplasmic-like protein); B4U79_00832 (Methylenetetrahydrofolate reductase); B4U79_05139 (Serine hydroxymethyltransferase); B4U79_00525 (Uncharacterized protein); B4U79_13427 (Adenosylhomocysteinase); B4U79_00919 (Glycine cleavage system P protein); B4U79_02207 (DHFR domain-containing protein); B4U79_09404 (Putative transferase CAF17-like protein); B4U79_15833 (Adenosylhomocysteinase); B4U79_13215 (Cystathionine gamma-lyase-like protein); B4U79_00751 (Tyrosine aminotransferase-like protein); B4U79_00042 (Adenosylhomocysteinase); B4U79_09940 (Thymidylate synthase-like protein); B4U79_15063 (Cystathionine beta-synthase); B4U79_02600 (5-methyltetrahydropteroyltriglutamate--homocysteine S-methyltransferas); B4U79_12729 (Serine hydroxymethyltransferase); B4U79_10780 (Phosphoserine aminotransferase 1-like isoform 1); B4U79_03505 (Uncharacterized protein); B4U79_06910 (Pyruvate dehydrogenase phosphatase regulatory subunit: mitochondrial-l); B4U79_07404 (Folylpolyglutamate synthase); B4U79_10941 (Formimidoyltransferase-cyclodeaminase-like protein) -> Serine family amino acid metabolic process, and Folic acid-containing compound metabolic process
